Organism: Legionella brunensis. Proteins placed by automatic annotation (unreviewed entries).

Sub-pathway: thiamine phosphate from 4-amino-2-methyl-5-diphosphomethylpyrimidine and 4-methyl-5-(2-phosphoethyl)-thiazole
Step 1 of 1: thiamine phosphate synthase (EC 2.5.1.3). Genes: thiDE (Lbru_2652, A0A0W0S4J8)
  2-(2-carboxy-4-methylthiazol-5-yl)ethyl phosphate + 4-amino-2-methyl-5-(diphosphooxymethyl)pyrimidine + 2 H(+) = thiamine phosphate + CO2 + diphosphate [RHEA:47848]
  2-[(2R,5Z)-2-carboxy-4-methylthiazol-5(2H)-ylidene]ethyl phosphate + 4-amino-2-methyl-5-(diphosphooxymethyl)pyrimidine + 2 H(+) = thiamine phosphate + CO2 + diphosphate [RHEA:47844]
  4-methyl-5-(2-phosphooxyethyl)-thiazole + 4-amino-2-methyl-5-(diphosphooxymethyl)pyrimidine + H(+) = thiamine phosphate + diphosphate [RHEA:22328]

Sub-pathway: thiamine diphosphate from thiamine phosphate
Step 1 of 1: thiamine-phosphate kinase (EC 2.7.4.16). Genes: thiL (Lbru_0794, A0A0W0SSR8)
  thiamine phosphate + ATP = thiamine diphosphate + ADP [RHEA:15913]

Not placed at a step:
Member: thiazole synthase (EC 2.8.1.10). Genes: thiG (Lbru_2651, A0A0W0S4A9)
  [ThiS sulfur-carrier protein]-C-terminal-Gly-aminoethanethioate + 2-iminoacetate + 1-deoxy-D-xylulose 5-phosphate = [ThiS sulfur-carrier protein]-C-terminal Gly-Gly + 2-[(2R,5Z)-2-carboxy-4-methylthiazol-5(2H)-ylidene]ethyl phosphate + 2 H2O + H(+) [RHEA:26297]

Pathway: thiamine diphosphate biosynthesis (cofactor biosynthesis) in Legionella brunensis.
